DNA replication in Paraplanobispora siamensis

Class: Genetic information processing. Proteins placed by automatic annotation (unreviewed entries).

Member: ribonucleoside-diphosphate reductase (EC 1.17.4.1). Genes: nrdB (Psi01_34260, A0A8J3SHR0), Psi01_34250 (A0A8J3WKP7)
  a 2'-deoxyribonucleoside 5'-diphosphate + [thioredoxin]-disulfide + H2O = a ribonucleoside 5'-diphosphate + [thioredoxin]-dithiol [RHEA:23252]
